Organism: Mycoplasmoides gallisepticum S6. Proteins placed by automatic annotation (unreviewed entries).

Sub-pathway: L-asparagine from L-aspartate (ammonia route)
Step 1 of 1: aspartate--ammonia ligase (EC 6.3.1.1). Genes: asnA (GCW_03470, A0A0F6CLA0)
  L-aspartate + NH4(+) + ATP = L-asparagine + AMP + diphosphate + H(+) [RHEA:11372]

Pathway: L-asparagine biosynthesis (amino-acid biosynthesis) in Mycoplasmoides gallisepticum S6.
